Organism: Pseudidiomarina taiwanensis. Proteins placed by automatic annotation (unreviewed entries).

Sub-pathway: UDP from UMP (UMPK route)
Step 1 of 1: UMP kinase (EC 2.7.4.22). Genes: pyrH (CWI83_03005, A0A432ZNM4)
  UMP + ATP = UDP + ADP [RHEA:24400]

Sub-pathway: CTP from UDP
Step 2 of 2: CTP synthase (glutamine hydrolyzing) (EC 6.3.4.2). Genes: pyrG (CWI83_02815, A0A432ZNK1)
  UTP + L-glutamine + ATP + H2O = CTP + L-glutamate + ADP + phosphate + 2 H(+) [RHEA:26426]
  UTP + NH4(+) + ATP = CTP + ADP + phosphate + 2 H(+) [RHEA:16597]
  L-glutamine + H2O = L-glutamate + NH4(+) [RHEA:15889]

Pathway: CTP biosynthesis via de novo pathway (pyrimidine metabolism) in Pseudidiomarina taiwanensis.
